A pathway in Rattus norvegicus.

Interactions (the order is not curated; it follows the arrows of the diagram):
1. Nodal leads to Smad2
2. Smad2 inhibits Shh (dashed line)
3. Smad2 leads to Gli3 (dashed line)
4. Smad2 leads to Fgf8
5. Shh inhibits Gli3
6. Shh leads to Nkx2-1 (inhibited by Gli3)
7. Gli3 inhibits Fgf8
8. Fgf8 leads to Foxg1
9. AABR07027925.2 (Tgif2):Tgif1 complex inhibits Smad2

Genes and proteins (9): Tgif2, Shh, Nkx2-1, Fgf8, Smad2, Foxg1, Tgif1, Gli3, Nodal

Pathway name: Tgif disruption of Shh signaling
Rattus norvegicus pathway, WikiPathways WP3674
This pathway was inferred from Homo sapiens pathway WP3674.gpml (WP3674_r117841) with a 100.0% conversion rate.
Classified as: altered Hedgehog signaling pathway; genetic disease; signaling pathway; skeletogenic cell

Mutations in the Sonic Hedgehog (SHH) gene result in HPE in humans and mice, and the Shh pathway is targeted by other mutations that cause holoprosencephaly (HPE). HPE is a severe human genetic disease affecting craniofacial development of children.  The TGIF1 gene maps to the HPE4, and the heterozygous loss of the TGIF1 mutations are associated with HPE, however mouse models have yet to explain how the inhibition of TGIF causes the genetic disease Holoprosencephaly.  Using a conditional Tgif1 allele, Taniguchi, et al. showed that mouse embryos lacking both Tgif1 and the related Tgif2 have HPE-like phenotypes reminiscent of Shh null embryos.

References:
- Taniguchi K et al. (2012) Loss of Tgif function causes holoprosencephaly by disrupting the SHH signaling pathway. PLoS Genet. PMID 22383895